Calvin cycle in Bradyrhizobium retamae

Class: Carbohydrate biosynthesis. Proteins placed by automatic annotation (unreviewed entries).

Member: fructose-bisphosphate aldolase (EC 4.1.2.13). Genes: CQ13_21135 (A0A0R3NF16), CQ13_20005 (A0A0R3NF74)
  beta-D-fructose 1,6-bisphosphate = D-glyceraldehyde 3-phosphate + dihydroxyacetone phosphate [RHEA:14729]
